Clusters of the STRING functional association network
Organism: Pseudoalteromonas piscicida
Each line gives the genes, then the name.

fumA, icd, acnA, pyk, sucD, sucC, sucB, sucA, sdhB, sdhA, sdhD, sdhC, gltA, maeB, pckA, mdh, gabD-2, ldhA, maeA, KJY88593.1, oadA, oadB, aspC, aspA, purU, gabD, alaA, acnB -> Citrate cycle (TCA cycle), and Oxaloacetate decarboxylase activity
sucD, sucC, sucB, sucA, sdhB, sdhA, sdhD, sdhC, pckA, gabD-2, aspC, gabD, alaA -> Citrate cycle (TCA cycle), and Tyrosine metabolism
sucD, sucC, sdhB, sdhA, sdhD, sdhC -> Succinate dehydrogenase activity, and CoA-ligase
rpsC, rpsS, rpsH, rpsM, rpsK, rpsD -> Mixed, incl. Small ribosomal subunit, and mRNA binding
fumA, pyk, maeB, mdh, ldhA, maeA, KJY88593.1, oadA, oadB, aspA, purU -> Pyruvate metabolism
fumA, maeB, mdh, maeA, aspA -> Malate metabolic process, and Fumarate hydratase activity
pyk, ldhA, KJY88593.1, oadA, oadB -> Decarboxylation-driven active transmembrane transporter activity, and Alkali metal ion binding
gltD, gltB, gcvP, gcvH, gcvT, KJY92527.1, KJY91372.1, murI, bkdB, bkdA2, bkdA1, aceE, aceF, pdhD, glsA, pdhD-2, gdhA, KJY85399.1, glnA -> Mixed, incl. Nitrogen metabolism, and Glycine catabolic process
gltD, gltB, gcvP, gcvH, gcvT, KJY92527.1, KJY91372.1, murI, glsA, gdhA, glnA -> Nitrogen metabolism, and Glycine catabolic process
gltD, gltB, KJY91372.1, gdhA, glnA -> Nitrogen metabolism
bkdB, bkdA2, bkdA1, aceE, aceF, pdhD, pdhD-2 -> Mixed, incl. e3 binding domain, and Oxidoreductase activity, acting on the aldehyde or oxo group of donors, disulfide as acceptor
glk, edd, eda, gapA, gapA-3, gnd, pfkA, tktA-3, tpiA, KJY88712.1, talA, fbp, eno, gapA-2, pgk, fbaA, pgi, zwf, devB, gpmI -> Pentose phosphate pathway, and Glycolysis
gapA, gapA-3, pfkA, tktA-3, tpiA, talA, fbp, eno, pgk, fbaA, pgi, gpmI -> Glycolysis, and Glyceraldehyde-3-phosphate dehydrogenase, type I
gapA, gapA-3, tpiA, pgk, fbaA -> Glyceraldehyde-3-phosphate dehydrogenase, type I, and Fructose and mannose metabolism
pfkA, tktA-3, talA, fbp, pgi -> Pentose phosphate pathway
edd, eda, gnd, zwf, devB -> D-gluconate metabolic process, and 6-phosphogluconolactonase activity
KJY92473.1, acs, aceB, KJY92100.1, scoB, scoA, bdh, KJY91834.1, fadH, prpE, accC, accB, fadA-2, fadJ, KJY89260.1, prpB, prpC, acnA-2, PrpF, fixB, fixA, KJY89211.1, ackA, pta, accA, fadE, accD, KJY86029.1, fadA, fadB, mmsB, KJY85406.1, KJY85407.1, KJY85408.1, mmsA, atoB, KJY85411.1, ivd, KJY85413.1, liuC, KJY85415.1, hmgL, scoA-2, scoB-2, KJY85426.1 -> Propanoate metabolism, and Valine, leucine and isoleucine degradation
scoB, scoA, bdh, KJY91834.1, fadH, fadA-2, fadJ, fixB, fixA, KJY89211.1, fadE, fadA, fadB, mmsB, KJY85406.1, KJY85407.1, KJY85408.1, atoB, KJY85411.1, ivd, KJY85413.1, liuC, KJY85415.1, hmgL, scoA-2, scoB-2, KJY85426.1 -> Valine, leucine and isoleucine degradation, and acyl-CoA dehydrogenase activity
fadH, fadA-2, fadJ, fixB, fixA, KJY89211.1, fadE, fadA, fadB, mmsB, KJY85406.1, KJY85407.1, KJY85408.1, atoB, KJY85411.1, ivd, KJY85413.1, liuC, KJY85415.1, hmgL, KJY85426.1 -> Lipid oxidation, and Valine, leucine and isoleucine degradation
fadH, fadA-2, fadJ, fixB, fixA, KJY89211.1, fadE, fadA, fadB, atoB, KJY85426.1 -> Lipid oxidation, and Electron transfer flavoprotein domain
fadJ, fadE, fadA, fadB, atoB, KJY85426.1 -> Fatty acid degradation
mmsB, KJY85406.1, KJY85407.1, KJY85408.1, KJY85411.1, ivd, KJY85413.1, liuC, KJY85415.1, hmgL -> Mixed, incl. Branched-chain amino acid catabolic process, and Enoyl-CoA hydratase, C-terminal
ivd, KJY85413.1, liuC, KJY85415.1, hmgL -> methylcrotonoyl-CoA carboxylase complex, and Enoyl-CoA hydratase, C-terminal
scoB, scoA, bdh, scoA-2, scoB-2 -> Coenzyme A transferase
rplB, rplW, rplD, rplC, rpsJ -> Mixed, incl. Methylation, and Ribosomal protein L2, domain 2
KJY92473.1, acs, aceB, KJY92100.1, prpE, accC, accB, KJY89260.1, prpB, prpC, acnA-2, PrpF, ackA, pta, accA, accD, KJY86029.1, mmsA -> Propanoate metabolism, and ICL/PEPM domain
KJY92473.1, acs, prpE, ackA, pta, mmsA -> acetyl-CoA biosynthetic process, and Negative regulation of secretion
KJY89260.1, prpB, prpC, acnA-2, PrpF -> Propionate metabolic process, and Citrate synthase
KJY93040.1, pchC, KJY92670.1, KJY92303.1, entD, KJY91391.1, KJY90320.1, KJY90321.1, KJY90322.1, KJY87028.1, KJY87029.1, KJY87030.1, KJY86463.1, KJY86464.1, KJY86271.1, KJY86272.1, KJY86273.1, KJY86006.1, KJY86007.1, KJY86008.1, KJY85929.1, KJY85928.1, KJY85686.1, KJY85687.1, KJY85692.1, KJY85278.1, KJY85279.1, KJY85143.1, KJY84780.1, KJY84323.1, KJY84057.1, KJY84058.1, KJY84040.1, KJY83452.1, KJY83014.1, KJY82672.1, KJY82610.1, KJY82550.1, KJY82471.1, KJY82366.1, KJY82365.1, KJY82098.1, KJY81998.1, KJY81996.1, KJY81761.1, KJY81757.1, KJY81736.1, KJY81688.1, KJY81683.1, KJY81605.1, KJY81388.1, KJY81379.1, KJY81380.1 -> Condensation domain, and Phosphopantetheine binding
KJY93040.1, pchC, KJY92670.1, KJY92303.1, KJY90320.1, KJY90321.1, KJY90322.1, KJY87028.1, KJY87029.1, KJY87030.1, KJY86463.1, KJY86464.1, KJY86271.1, KJY86273.1, KJY86006.1, KJY86007.1, KJY86008.1, KJY85929.1, KJY85928.1, KJY85692.1, KJY85278.1, KJY85279.1, KJY85143.1, KJY84780.1, KJY84323.1, KJY84057.1, KJY84058.1, KJY84040.1, KJY83452.1, KJY83014.1, KJY82672.1, KJY82610.1, KJY82550.1, KJY82471.1, KJY82366.1, KJY82365.1, KJY82098.1, KJY81998.1, KJY81996.1, KJY81761.1, KJY81757.1, KJY81736.1, KJY81688.1, KJY81683.1, KJY81605.1, KJY81388.1, KJY81379.1, KJY81380.1 -> Condensation domain, and Phosphopantetheine binding
KJY93040.1, KJY92303.1, KJY90320.1, KJY90321.1, KJY90322.1, KJY87028.1, KJY87029.1, KJY87030.1, KJY86271.1, KJY86273.1, KJY86006.1, KJY86007.1, KJY86008.1, KJY85929.1, KJY85928.1, KJY85692.1, KJY85278.1, KJY85279.1, KJY85143.1, KJY84780.1, KJY84323.1, KJY84058.1, KJY84040.1, KJY83452.1, KJY83014.1, KJY82672.1, KJY82610.1, KJY82550.1, KJY82471.1, KJY82366.1, KJY82365.1, KJY82098.1, KJY81998.1, KJY81996.1, KJY81761.1, KJY81757.1, KJY81736.1, KJY81688.1, KJY81683.1, KJY81605.1, KJY81388.1, KJY81379.1, KJY81380.1 -> Phosphopantetheine binding, and Condensation domain
KJY93040.1, KJY90320.1, KJY90321.1, KJY90322.1, KJY87028.1, KJY87029.1, KJY87030.1, KJY86271.1, KJY86273.1, KJY86006.1, KJY86007.1, KJY86008.1, KJY85928.1, KJY85692.1, KJY85278.1, KJY85279.1, KJY85143.1, KJY84780.1, KJY84323.1, KJY84058.1, KJY84040.1, KJY83452.1, KJY83014.1, KJY82672.1, KJY82550.1, KJY82471.1, KJY82366.1, KJY82098.1, KJY81996.1, KJY81761.1, KJY81757.1, KJY81736.1, KJY81688.1, KJY81683.1, KJY81605.1, KJY81388.1, KJY81379.1, KJY81380.1 -> Phosphopantetheine binding, and Condensation domain
KJY93040.1, KJY90320.1, KJY90321.1, KJY90322.1, KJY87028.1, KJY87029.1, KJY87030.1, KJY86006.1, KJY86007.1, KJY86008.1, KJY85928.1, KJY85278.1, KJY85279.1, KJY85143.1, KJY84780.1, KJY84323.1, KJY84058.1, KJY84040.1, KJY83452.1, KJY83014.1, KJY82672.1, KJY82550.1, KJY82098.1, KJY81996.1, KJY81761.1, KJY81757.1, KJY81736.1, KJY81688.1, KJY81683.1, KJY81605.1, KJY81388.1, KJY81380.1 -> Phosphopantetheine binding, and Condensation domain
KJY93040.1, KJY90321.1, KJY90322.1, KJY87028.1, KJY87029.1, KJY87030.1, KJY86007.1, KJY85928.1, KJY85278.1, KJY85279.1, KJY85143.1, KJY84323.1, KJY84058.1, KJY84040.1, KJY83452.1, KJY83014.1, KJY82672.1, KJY82550.1, KJY82098.1, KJY81996.1, KJY81761.1, KJY81757.1, KJY81736.1, KJY81688.1, KJY81683.1, KJY81605.1, KJY81380.1 -> Phosphopantetheine binding, and Condensation domain
KJY93040.1, KJY90322.1, KJY87028.1, KJY87029.1, KJY87030.1, KJY86007.1, KJY85928.1, KJY85278.1, KJY85279.1, KJY84323.1, KJY84040.1, KJY83452.1, KJY83014.1, KJY82672.1, KJY82550.1, KJY81761.1, KJY81736.1, KJY81688.1, KJY81683.1, KJY81605.1, KJY81380.1 -> Phosphopantetheine binding, and Lactone biosynthetic process
KJY87028.1, KJY86007.1, KJY85928.1, KJY85278.1, KJY84323.1, KJY84040.1, KJY83452.1, KJY83014.1, KJY82672.1, KJY82550.1, KJY81761.1, KJY81736.1, KJY81688.1, KJY81683.1, KJY81605.1, KJY81380.1 -> Phosphopantetheine binding, and Lactone biosynthetic process
KJY87028.1, KJY86007.1, KJY85928.1, KJY85278.1, KJY84323.1, KJY83452.1, KJY82672.1, KJY82550.1, KJY81761.1, KJY81736.1, KJY81683.1 -> Phosphopantetheine attachment site
KJY84040.1, KJY83014.1, KJY81688.1, KJY81605.1, KJY81380.1 -> Phosphopantetheine binding
rplN, rplX, rplE, rpsN, rplF, rplR, rpsE, rpmD, rplO, secY -> Large ribosomal subunit, and rRNA-binding
fabK, KJY91555.1, KJY91669.1, KJY91670.1, fabB, fabA, fabF, acpP, fabG, fabD, KJY86466.1, fabZ-2, fabB-2, KJY86472.1, fabH, fabG-2 -> Fatty acid biosynthesis, and Acyl carrier activity
